One subsystem of Gut microbiome atlas model msp_0511, a genome-scale metabolic model of unclassified Muribaculaceae (metagenomic species pangenome msp_0511): 6 reactions.
The model file names no subsystems; reactions are grouped by the subsystem or pathway that their identifiers have in BiGG, VMH, KEGG or MetaCyc, so a group may be only a fragment of its pathway.

reaction | equation | compartment | EC | gene rule | PMID
L-Aspartate 1-carboxy-lyase | L-Aspartate + H+ => CO2 + beta-Alanine | cytosol | 4.1.1.11, 4.1.1.15 | - | -
L-Lysine:beta-alanine ligase (AMP-forming) | ATP + L-Lysine + beta-Alanine => PPi + AMP + beta-Alanyl-L-lysine | cytosol | 6.3.2.11 | - | -
L-Arginine:beta-alanine ligase (AMP-forming) | ATP + L-Arginine + beta-Alanine => PPi + AMP + beta-Alanyl-L-arginine | cytosol | 6.3.2.11 | - | -
(R)-Pantoate:beta-alanine ligase (AMP-forming) | ATP + beta-Alanine + Pantoate => PPi + AMP + PAN | cytosol | 6.3.2.1 | - | -
beta-Aminopropion aldehyde:NAD+ oxidoreductase | H2O + NAD + 3-Aminopropanal => NADH + 2 H+ + beta-Alanine | cytosol | 1.2.1.3 | - | -
Propanoyl-CoA:(acceptor) 2,3-oxidoreductase | Acrylyl-CoA + FADH2 => FAD + Propionyl-CoA | cytosol | 1.3.99.3 | - | -

Subsystem: beta-Alanine metabolism